One subsystem of AGORA2 Clostridium amazonitimonense MGYG HGUT 01477, a genome-scale metabolic model of Clostridium amazonitimonense MGYG HGUT 01477, version 2.01: 5 reactions and 7 genes.

1. Coproporphyrinogen Oxidase (O2 Required), EC 1.3.3.3
   Coproporphyrinogen III + 2 H+ + O2 → 2 CO2 + 2 H2O + Protoporphyrinogen IX  (cytosol)
   Genes: TV46_RS08670

2. glutamate-1-semialdehyde aminotransferase, EC 5.4.3.8
   L-Glutamate 1-semialdehyde ⇌ 5-Amino-4-oxopentanoate  (cytosol)
   Genes: TV46_RS06345

3. Porphobilinogen Synthase, EC 4.2.1.24
   2 5-Amino-4-oxopentanoate → 2 H2O + H+ + Porphobilinogen  (cytosol)
   Genes: TV46_RS06340

4. Hydroxymethylbilane Synthase, EC 2.5.1.61, 4.3.1.8
   H2O + 4 Porphobilinogen → Hydroxymethylbilane + 4 Ammonium  (cytosol)
   Genes: TV46_RS03865 or TV46_RS06330

5. Uroporphyrinogen-Iii Synthase, EC 4.2.1.75
   Hydroxymethylbilane → H2O + Uroporphyrinogen III  (cytosol)
   Genes: TV46_RS06335 or TV46_RS03870

Genes: TV46_RS08670, TV46_RS06345, TV46_RS03865, TV46_RS06330, TV46_RS06340, TV46_RS06335, TV46_RS03870

Subsystem: Heme synthesis